Organism: Dothidotthia symphoricarpi CBS 119687. Proteins placed by automatic annotation (unreviewed entries).

Sub-pathway: lanosterol from farnesyl diphosphate
Step 1 of 3: squalene synthase (EC 2.5.1.21). Genes: P153DRAFT_311144 (A0A6A6AMH8)
  2 (2E,6E)-farnesyl diphosphate + NADH + H(+) = squalene + 2 diphosphate + NAD(+) [RHEA:32299]
  2 (2E,6E)-farnesyl diphosphate + NADPH + H(+) = squalene + 2 diphosphate + NADP(+) [RHEA:32295]
Step 2 of 3: squalene monooxygenase (EC 1.14.14.17). Genes: P153DRAFT_323555 (A0A6A6A698)
  squalene + reduced [NADPH--hemoprotein reductase] + O2 = (S)-2,3-epoxysqualene + oxidized [NADPH--hemoprotein reductase] + H2O + H(+) [RHEA:25282]

Pathway: lanosterol biosynthesis (terpene metabolism) in Dothidotthia symphoricarpi CBS 119687.
